Propanoyl-CoA degradation in Aliishimia ponticola

Class: Metabolic intermediate metabolism. Proteins placed by automatic annotation (unreviewed entries).

Sub-pathway: succinyl-CoA from propanoyl-CoA
Step 1 of 3: propionyl-CoA carboxylase (EC 6.4.1.3). Genes: E4Z66_12005 (A0A4S4NI78)
  propanoyl-CoA + hydrogencarbonate + ATP = (S)-methylmalonyl-CoA + ADP + phosphate + H(+) [RHEA:23720]
